L-tryptophan biosynthesis in Thermanaerosceptrum fracticalcis

Class: Amino-acid biosynthesis. Proteins placed by automatic annotation (unreviewed entries).

Sub-pathway: L-tryptophan from chorismate
Step 1 of 5: anthranilate synthase (EC 4.1.3.27). Genes: trpE (BR63_08170, A0A7G6E8E4)
  chorismate + L-glutamine = anthranilate + pyruvate + L-glutamate + H(+) [RHEA:21732]
Step 2 of 5: anthranilate phosphoribosyltransferase (EC 2.4.2.18). Genes: trpD (BR63_08155, A0A7G6E2I2)
  N-(5-phospho-beta-D-ribosyl)anthranilate + diphosphate = 5-phospho-alpha-D-ribose 1-diphosphate + anthranilate [RHEA:11768]
Step 3 of 5: phosphoribosylanthranilate isomerase (EC 5.3.1.24). Genes: trpF (BR63_08145, A0A7G6E8E3)
  N-(5-phospho-beta-D-ribosyl)anthranilate = 1-(2-carboxyphenylamino)-1-deoxy-D-ribulose 5-phosphate [RHEA:21540]
Step 4 of 5: indole-3-glycerol-phosphate synthase (EC 4.1.1.48). Genes: trpC (BR63_08150, A0A7G6E2I1)
  1-(2-carboxyphenylamino)-1-deoxy-D-ribulose 5-phosphate + H(+) = (1S,2R)-1-C-(indol-3-yl)glycerol 3-phosphate + CO2 + H2O [RHEA:23476]
Step 5 of 5: tryptophan synthase (EC 4.2.1.20). Genes: trpA (BR63_08075, A0A7G6E2H1), trpA (BR63_08135, A0A7G6E2I0), trpB (BR63_08140, A0A7G6E8E2)
  (1S,2R)-1-C-(indol-3-yl)glycerol 3-phosphate + L-serine = D-glyceraldehyde 3-phosphate + L-tryptophan + H2O [RHEA:10532]
